A KEGG organism pathway
Organism: Mycobacteroides salmoniphilum (Prokaryotes > Bacteria > Actinomycetota > Mycobacteroides)
The steps and any description are KEGG's general ones. This genome's genes are matched to them by orthology.

Reactions
- Perillyl aldehyde => Perillic acid. Perillyl aldehyde + H2O + NAD+ <=> Perillic acid + NADH + H+ (R06366, EC 1.2.1.3). Catalysed by aldehyde dehydrogenase (NAD+): ald_1 (DSM43276_01084), geoB (DSM43276_04342), alkH (DSM43276_04438).
- (R)-Limonene => Limonene-1,2-epoxide. (R)-Limonene + NADH + Oxygen + H+ <=> Limonene-1,2-epoxide + NAD+ + H2O (R06398, EC 1.14.13.107). Catalysed by limonene 1,2-monooxygenase: limB_1 (DSM43276_00436).
- Limonene-1,2-epoxide => Limonene-1,2-diol. Limonene-1,2-epoxide + H2O <=> Limonene-1,2-diol (R05784, EC 3.3.2.8). Catalysed by limonene-1,2-epoxide hydrolase: ephG_1 (DSM43276_02845), ephG_2 (DSM43276_02846).
- (S)-Limonene => (4S)-Limonene-1,2-epoxide. (S)-Limonene + NADH + H+ + Oxygen <=> (4S)-Limonene-1,2-epoxide + NAD+ + H2O (R09385, EC 1.14.13.107). Catalysed by limonene 1,2-monooxygenase: limB_1.
- (4S)-Limonene-1,2-epoxide => (1R,2R,4S)-Limonene-1,2-diol. (4S)-Limonene-1,2-epoxide + H2O <=> (1R,2R,4S)-Limonene-1,2-diol (R09387, EC 3.3.2.8). Catalysed by limonene-1,2-epoxide hydrolase: ephG_1, ephG_2.
- (S)-Limonene => (4S)-Limonene-1,2-epoxide. (S)-Limonene + NADPH + Oxygen + H+ <=> (4S)-Limonene-1,2-epoxide + NADP+ + H2O (R09389, EC 1.14.13.107). Catalysed by limonene 1,2-monooxygenase: limB_1.
- (R)-Limonene => Limonene-1,2-epoxide. (R)-Limonene + NADPH + Oxygen + H+ <=> Limonene-1,2-epoxide + NADP+ + H2O (R09393, EC 1.14.13.107). Catalysed by limonene 1,2-monooxygenase: limB_1.

Name of this pathway: Limonene and pinene degradation - Mycobacteroides salmoniphilum
KEGG pathway msal00903
Class: Metabolism > Metabolism of terpenoids and polyketides
